Organism: Lotus japonicus
Source: PlantRegMap (part 1 of 2)
Method: promoter scan with the factor's binding motif, no further support

Genes with the motif in their promoter (2283):
Lj0g3v0000079, Lj0g3v0000829, Lj0g3v0000849, Lj0g3v0000869, Lj0g3v0000889, Lj0g3v0001619, Lj0g3v0001639, Lj0g3v0001959, Lj0g3v0002029, Lj0g3v0002209, Lj0g3v0003289, Lj0g3v0003389, Lj0g3v0003459, Lj0g3v0005119, Lj0g3v0006459, Lj0g3v0006499, Lj0g3v0007329, Lj0g3v0007499, Lj0g3v0007869, Lj0g3v0007939, Lj0g3v0008549, Lj0g3v0009339, Lj0g3v0009509, Lj0g3v0010219, Lj0g3v0010889,
Lj0g3v0011449, Lj0g3v0011529, Lj0g3v0011999, Lj0g3v0012889, Lj0g3v0012909, Lj0g3v0013029, Lj0g3v0013359, Lj0g3v0013459, Lj0g3v0013509, Lj0g3v0013639, Lj0g3v0013679, Lj0g3v0013979, Lj0g3v0014359, Lj0g3v0014419, Lj0g3v0015219, Lj0g3v0015849, Lj0g3v0016479, Lj0g3v0016549, Lj0g3v0016599, Lj0g3v0016879, Lj0g3v0017669, Lj0g3v0017719, Lj0g3v0018019, Lj0g3v0018159, Lj0g3v0018169,
Lj0g3v0018539, Lj0g3v0018899, Lj0g3v0019079, Lj0g3v0019799, Lj0g3v0020309, Lj0g3v0020899, Lj0g3v0020999, Lj0g3v0022139, Lj0g3v0022239, Lj0g3v0022249, Lj0g3v0022709, Lj0g3v0023069, Lj0g3v0024239, Lj0g3v0024399, Lj0g3v0024419, Lj0g3v0024959, Lj0g3v0032439, Lj0g3v0032449, Lj0g3v0032469, Lj0g3v0032769, Lj0g3v0034279, Lj0g3v0034289, Lj0g3v0034749, Lj0g3v0034839, Lj0g3v0035069,
Lj0g3v0036629, Lj0g3v0038039, Lj0g3v0038519, Lj0g3v0038709, Lj0g3v0038959, Lj0g3v0040249, Lj0g3v0040259, Lj0g3v0040569, Lj0g3v0040829, Lj0g3v0040839, Lj0g3v0041579, Lj0g3v0041589, Lj0g3v0041879, Lj0g3v0042689, Lj0g3v0043749, Lj0g3v0045069, Lj0g3v0045199, Lj0g3v0046359, Lj0g3v0048329, Lj0g3v0049119, Lj0g3v0049279, Lj0g3v0049389, Lj0g3v0049799, Lj0g3v0050199, Lj0g3v0050279,
Lj0g3v0050979, Lj0g3v0054569, Lj0g3v0054579, Lj0g3v0055249, Lj0g3v0055259, Lj0g3v0055689, Lj0g3v0055779, Lj0g3v0056279, Lj0g3v0056289, Lj0g3v0056329, Lj0g3v0057079, Lj0g3v0057089, Lj0g3v0057099, Lj0g3v0057529, Lj0g3v0057909, Lj0g3v0058079, Lj0g3v0058669, Lj0g3v0058679, Lj0g3v0059169, Lj0g3v0059369, Lj0g3v0059469, Lj0g3v0060329, Lj0g3v0060419, Lj0g3v0060599, Lj0g3v0061259,
Lj0g3v0061799, Lj0g3v0061929, Lj0g3v0062059, Lj0g3v0062769, Lj0g3v0063259, Lj0g3v0063279, Lj0g3v0063479, Lj0g3v0064519, Lj0g3v0064689, Lj0g3v0064779, Lj0g3v0064789, Lj0g3v0064809, Lj0g3v0065479, Lj0g3v0066239, Lj0g3v0066779, Lj0g3v0066839, Lj0g3v0067199, Lj0g3v0067219, Lj0g3v0068059, Lj0g3v0068509, Lj0g3v0068809, Lj0g3v0069419, Lj0g3v0069439, Lj0g3v0069999, Lj0g3v0070319,
Lj0g3v0070589, Lj0g3v0071079, Lj0g3v0071129, Lj0g3v0071269, Lj0g3v0071319, Lj0g3v0071619, Lj0g3v0071699, Lj0g3v0072799, Lj0g3v0072919, Lj0g3v0073989, Lj0g3v0074609, Lj0g3v0074939, Lj0g3v0074969, Lj0g3v0075609, Lj0g3v0075699, Lj0g3v0076529, Lj0g3v0076929, Lj0g3v0076999, Lj0g3v0077469, Lj0g3v0078479, Lj0g3v0078509, Lj0g3v0078539, Lj0g3v0078989, Lj0g3v0079099, Lj0g3v0079189,
Lj0g3v0079279, Lj0g3v0079929, Lj0g3v0081659, Lj0g3v0081849, Lj0g3v0081929, Lj0g3v0082099, Lj0g3v0082339, Lj0g3v0082349, Lj0g3v0082919, Lj0g3v0082929, Lj0g3v0083189, Lj0g3v0083929, Lj0g3v0085439, Lj0g3v0085509, Lj0g3v0085599, Lj0g3v0085699, Lj0g3v0085909, Lj0g3v0086439, Lj0g3v0086469, Lj0g3v0086779, Lj0g3v0087379, Lj0g3v0087709, Lj0g3v0087749, Lj0g3v0087759, Lj0g3v0087779,
Lj0g3v0088649, Lj0g3v0089019, Lj0g3v0089389, Lj0g3v0089729, Lj0g3v0090319, Lj0g3v0090329, Lj0g3v0090829, Lj0g3v0091149, Lj0g3v0092369, Lj0g3v0092519, Lj0g3v0092629, Lj0g3v0092889, Lj0g3v0093819, Lj0g3v0094359, Lj0g3v0094459, Lj0g3v0095089, Lj0g3v0095399, Lj0g3v0095819, Lj0g3v0096249, Lj0g3v0096419, Lj0g3v0096429, Lj0g3v0096629, Lj0g3v0098189, Lj0g3v0098699, Lj0g3v0099299,
Lj0g3v0099459, Lj0g3v0099629, Lj0g3v0100319, Lj0g3v0100789, Lj0g3v0101409, Lj0g3v0101819, Lj0g3v0102679, Lj0g3v0102689, Lj0g3v0102739, Lj0g3v0103039, Lj0g3v0103139, Lj0g3v0103149, Lj0g3v0103409, Lj0g3v0103669, Lj0g3v0103699, Lj0g3v0103819, Lj0g3v0103859, Lj0g3v0104379, Lj0g3v0105099, Lj0g3v0105229, Lj0g3v0105239, Lj0g3v0105249, Lj0g3v0105899, Lj0g3v0105979, Lj0g3v0106209,
Lj0g3v0106289, Lj0g3v0106509, Lj0g3v0106549, Lj0g3v0106559, Lj0g3v0106619, Lj0g3v0106849, Lj0g3v0107199, Lj0g3v0107699, Lj0g3v0107989, Lj0g3v0108129, Lj0g3v0108759, Lj0g3v0109199, Lj0g3v0109649, Lj0g3v0110269, Lj0g3v0110619, Lj0g3v0111559, Lj0g3v0111569, Lj0g3v0111819, Lj0g3v0113349, Lj0g3v0113509, Lj0g3v0114079, Lj0g3v0114259, Lj0g3v0114529, Lj0g3v0114629, Lj0g3v0115219,
Lj0g3v0115269, Lj0g3v0115279, Lj0g3v0115569, Lj0g3v0115739, Lj0g3v0116339, Lj0g3v0116349, Lj0g3v0116369, Lj0g3v0118579, Lj0g3v0119509, Lj0g3v0119639, Lj0g3v0119759, Lj0g3v0119889, Lj0g3v0120549, Lj0g3v0120699, Lj0g3v0121009, Lj0g3v0121299, Lj0g3v0121809, Lj0g3v0122079, Lj0g3v0122459, Lj0g3v0122539, Lj0g3v0122969, Lj0g3v0122979, Lj0g3v0123569, Lj0g3v0123709, Lj0g3v0124009,
Lj0g3v0125559, Lj0g3v0125729, Lj0g3v0125849, Lj0g3v0126239, Lj0g3v0126659, Lj0g3v0126899, Lj0g3v0126959, Lj0g3v0127099, Lj0g3v0127559, Lj0g3v0129249, Lj0g3v0129479, Lj0g3v0129859, Lj0g3v0130159, Lj0g3v0130679, Lj0g3v0131459, Lj0g3v0131849, Lj0g3v0132039, Lj0g3v0132209, Lj0g3v0133219, Lj0g3v0133789, Lj0g3v0133799, Lj0g3v0133999, Lj0g3v0134799, Lj0g3v0135329, Lj0g3v0137479,
Lj0g3v0138269, Lj0g3v0138519, Lj0g3v0138719, Lj0g3v0139179, Lj0g3v0140279, Lj0g3v0140299, Lj0g3v0140479, Lj0g3v0141589, Lj0g3v0142169, Lj0g3v0142509, Lj0g3v0142559, Lj0g3v0142679, Lj0g3v0143029, Lj0g3v0143299, Lj0g3v0143609, Lj0g3v0144039, Lj0g3v0144509, Lj0g3v0147319, Lj0g3v0149349, Lj0g3v0149359, Lj0g3v0149999, Lj0g3v0150039, Lj0g3v0150069, Lj0g3v0150259, Lj0g3v0150509,
Lj0g3v0150849, Lj0g3v0150979, Lj0g3v0151119, Lj0g3v0151329, Lj0g3v0151469, Lj0g3v0152099, Lj0g3v0152329, Lj0g3v0152509, Lj0g3v0152599, Lj0g3v0152859, Lj0g3v0153689, Lj0g3v0154439, Lj0g3v0154619, Lj0g3v0154729, Lj0g3v0154939, Lj0g3v0155779, Lj0g3v0156539, Lj0g3v0156549, Lj0g3v0156749, Lj0g3v0157389, Lj0g3v0157399, Lj0g3v0157409, Lj0g3v0157699, Lj0g3v0157979, Lj0g3v0158599,
Lj0g3v0158859, Lj0g3v0159109, Lj0g3v0160689, Lj0g3v0160899, Lj0g3v0160909, Lj0g3v0160969, Lj0g3v0161259, Lj0g3v0163209, Lj0g3v0163259, Lj0g3v0163329, Lj0g3v0163469, Lj0g3v0163619, Lj0g3v0163899, Lj0g3v0164079, Lj0g3v0164199, Lj0g3v0164299, Lj0g3v0166049, Lj0g3v0166239, Lj0g3v0166249, Lj0g3v0166519, Lj0g3v0167339, Lj0g3v0167659, Lj0g3v0167729, Lj0g3v0168329, Lj0g3v0168659,
Lj0g3v0169139, Lj0g3v0169149, Lj0g3v0170119, Lj0g3v0170499, Lj0g3v0170519, Lj0g3v0170529, Lj0g3v0170729, Lj0g3v0170799, Lj0g3v0171459, Lj0g3v0171469, Lj0g3v0171509, Lj0g3v0171609, Lj0g3v0171689, Lj0g3v0171839, Lj0g3v0172089, Lj0g3v0172339, Lj0g3v0172359, Lj0g3v0172569, Lj0g3v0172579, Lj0g3v0173289, Lj0g3v0173579, Lj0g3v0174349, Lj0g3v0176589, Lj0g3v0176979, Lj0g3v0177169,
Lj0g3v0177229, Lj0g3v0177289, Lj0g3v0177509, Lj0g3v0177519, Lj0g3v0178079, Lj0g3v0178099, Lj0g3v0178229, Lj0g3v0178249, Lj0g3v0179599, Lj0g3v0180329, Lj0g3v0180689, Lj0g3v0180699, Lj0g3v0180809, Lj0g3v0181099, Lj0g3v0181549, Lj0g3v0181559, Lj0g3v0182179, Lj0g3v0182279, Lj0g3v0182379, Lj0g3v0183789, Lj0g3v0186139, Lj0g3v0186249, Lj0g3v0186299, Lj0g3v0186409, Lj0g3v0186639,
Lj0g3v0187079, Lj0g3v0188329, Lj0g3v0188559, Lj0g3v0188829, Lj0g3v0188949, Lj0g3v0189609, Lj0g3v0189689, Lj0g3v0190599, Lj0g3v0190739, Lj0g3v0190979, Lj0g3v0191089, Lj0g3v0191609, Lj0g3v0191779, Lj0g3v0192229, Lj0g3v0192739, Lj0g3v0192809, Lj0g3v0193239, Lj0g3v0194509, Lj0g3v0194639, Lj0g3v0194779, Lj0g3v0195159, Lj0g3v0195569, Lj0g3v0195809, Lj0g3v0195859, Lj0g3v0196479,
Lj0g3v0196499, Lj0g3v0196519, Lj0g3v0196739, Lj0g3v0196749, Lj0g3v0196769, Lj0g3v0198629, Lj0g3v0198979, Lj0g3v0199199, Lj0g3v0199529, Lj0g3v0200299, Lj0g3v0200319, Lj0g3v0200349, Lj0g3v0200789, Lj0g3v0201429, Lj0g3v0201819, Lj0g3v0202129, Lj0g3v0202579, Lj0g3v0203649, Lj0g3v0204049, Lj0g3v0204149, Lj0g3v0205119, Lj0g3v0205489, Lj0g3v0205899, Lj0g3v0206079, Lj0g3v0206179,
Lj0g3v0206239, Lj0g3v0206319, Lj0g3v0206929, Lj0g3v0207559, Lj0g3v0207829, Lj0g3v0208129, Lj0g3v0209169, Lj0g3v0210959, Lj0g3v0211369, Lj0g3v0211379, Lj0g3v0212869, Lj0g3v0212909, Lj0g3v0213109, Lj0g3v0213369, Lj0g3v0214309, Lj0g3v0214439, Lj0g3v0214909, Lj0g3v0214929, Lj0g3v0215869, Lj0g3v0216629, Lj0g3v0216959, Lj0g3v0217239, Lj0g3v0217389, Lj0g3v0217399, Lj0g3v0218299,
Lj0g3v0218309, Lj0g3v0218519, Lj0g3v0218729, Lj0g3v0218849, Lj0g3v0219519, Lj0g3v0219819, Lj0g3v0221099, Lj0g3v0221599, Lj0g3v0222079, Lj0g3v0222169, Lj0g3v0223059, Lj0g3v0223359, Lj0g3v0223439, Lj0g3v0224099, Lj0g3v0224609, Lj0g3v0225449, Lj0g3v0225609, Lj0g3v0225639, Lj0g3v0225649, Lj0g3v0226219, Lj0g3v0226829, Lj0g3v0226839, Lj0g3v0227609, Lj0g3v0227619, Lj0g3v0228689,
Lj0g3v0228889, Lj0g3v0229509, Lj0g3v0229649, Lj0g3v0229769, Lj0g3v0229779, Lj0g3v0230959, Lj0g3v0231169, Lj0g3v0231529, Lj0g3v0231889, Lj0g3v0232319, Lj0g3v0234059, Lj0g3v0234069, Lj0g3v0234449, Lj0g3v0234499, Lj0g3v0234539, Lj0g3v0234549, Lj0g3v0234669, Lj0g3v0235009, Lj0g3v0235979, Lj0g3v0236919, Lj0g3v0237049, Lj0g3v0238999, Lj0g3v0240359, Lj0g3v0242399, Lj0g3v0243909,
Lj0g3v0244109, Lj0g3v0244139, Lj0g3v0245109, Lj0g3v0245189, Lj0g3v0245209, Lj0g3v0246109, Lj0g3v0246259, Lj0g3v0246559, Lj0g3v0246639, Lj0g3v0246699, Lj0g3v0246709, Lj0g3v0247829, Lj0g3v0248439, Lj0g3v0248989, Lj0g3v0250219, Lj0g3v0250229, Lj0g3v0250449, Lj0g3v0250809, Lj0g3v0251349, Lj0g3v0251609, Lj0g3v0252319, Lj0g3v0252439, Lj0g3v0252909, Lj0g3v0253189, Lj0g3v0253719,
Lj0g3v0253789, Lj0g3v0253889, Lj0g3v0254079, Lj0g3v0254429, Lj0g3v0254799, Lj0g3v0255549, Lj0g3v0255679, Lj0g3v0256509, Lj0g3v0256979, Lj0g3v0257049, Lj0g3v0257059, Lj0g3v0257429, Lj0g3v0257449, Lj0g3v0257849, Lj0g3v0258089, Lj0g3v0258519, Lj0g3v0259059, Lj0g3v0259079, Lj0g3v0259189, Lj0g3v0259589, Lj0g3v0259599, Lj0g3v0259639, Lj0g3v0259889, Lj0g3v0260079, Lj0g3v0260219,
Lj0g3v0260529, Lj0g3v0260639, Lj0g3v0260659, Lj0g3v0260679, Lj0g3v0260699, Lj0g3v0261409, Lj0g3v0261819, Lj0g3v0261829, Lj0g3v0262389, Lj0g3v0263059, Lj0g3v0263669, Lj0g3v0263869, Lj0g3v0264019, Lj0g3v0265789, Lj0g3v0265909, Lj0g3v0266149, Lj0g3v0266389, Lj0g3v0266879, Lj0g3v0266909, Lj0g3v0266919, Lj0g3v0267089, Lj0g3v0267399, Lj0g3v0267499, Lj0g3v0267649, Lj0g3v0267899,
Lj0g3v0267919, Lj0g3v0268049, Lj0g3v0268089.3, Lj0g3v0268269, Lj0g3v0268699, Lj0g3v0269569, Lj0g3v0269799, Lj0g3v0270259, Lj0g3v0270689, Lj0g3v0271339, Lj0g3v0271639, Lj0g3v0271679, Lj0g3v0271979, Lj0g3v0272239, Lj0g3v0272649, Lj0g3v0272789, Lj0g3v0273279, Lj0g3v0273299, Lj0g3v0273439, Lj0g3v0273859, Lj0g3v0273879, Lj0g3v0274169, Lj0g3v0275009, Lj0g3v0275129, Lj0g3v0275519,
Lj0g3v0275719, Lj0g3v0275729, Lj0g3v0276129, Lj0g3v0276399, Lj0g3v0276629, Lj0g3v0276939, Lj0g3v0277259, Lj0g3v0277339, Lj0g3v0277569, Lj0g3v0277629, Lj0g3v0277759, Lj0g3v0277819, Lj0g3v0278069, Lj0g3v0278169, Lj0g3v0278349, Lj0g3v0278749, Lj0g3v0278849, Lj0g3v0279299, Lj0g3v0279379, Lj0g3v0279539, Lj0g3v0279559, Lj0g3v0281529, Lj0g3v0281689, Lj0g3v0282149, Lj0g3v0282169,
Lj0g3v0282509, Lj0g3v0282629, Lj0g3v0282829, Lj0g3v0283569, Lj0g3v0283579, Lj0g3v0284199, Lj0g3v0284359, Lj0g3v0284489, Lj0g3v0284569, Lj0g3v0285499, Lj0g3v0286759, Lj0g3v0287029, Lj0g3v0287459, Lj0g3v0288129, Lj0g3v0288149, Lj0g3v0288449, Lj0g3v0288619, Lj1g3v0049870, Lj1g3v0052370, Lj1g3v0052540, Lj1g3v0052620, Lj1g3v0099480, Lj1g3v0112680, Lj1g3v0112910, Lj1g3v0112940,
Lj1g3v0130080, Lj1g3v0131250, Lj1g3v0162510, Lj1g3v0178860, Lj1g3v0178870, Lj1g3v0193140, Lj1g3v0224270, Lj1g3v0244400, Lj1g3v0244490, Lj1g3v0251240, Lj1g3v0264270, Lj1g3v0264290, Lj1g3v0264380, Lj1g3v0268570, Lj1g3v0268610, Lj1g3v0270460, Lj1g3v0295730, Lj1g3v0295740, Lj1g3v0318230, Lj1g3v0318270, Lj1g3v0318490, Lj1g3v0318530, Lj1g3v0364110, Lj1g3v0385360, Lj1g3v0385590,
Lj1g3v0410200, Lj1g3v0411300, Lj1g3v0411360, Lj1g3v0411530, Lj1g3v0414740, Lj1g3v0414810, Lj1g3v0415320, Lj1g3v0415900, Lj1g3v0415910, Lj1g3v0415940, Lj1g3v0416200, Lj1g3v0416240, Lj1g3v0416250, Lj1g3v0426440, Lj1g3v0426810, Lj1g3v0465610, Lj1g3v0487830, Lj1g3v0489000, Lj1g3v0489020, Lj1g3v0514240, Lj1g3v0514350, Lj1g3v0526690, Lj1g3v0569280, Lj1g3v0579430, Lj1g3v0579450,
Lj1g3v0604890, Lj1g3v0605110, Lj1g3v0627540, Lj1g3v0627640, Lj1g3v0682810, Lj1g3v0693990, Lj1g3v0715590, Lj1g3v0786250, Lj1g3v0786340, Lj1g3v0796420, Lj1g3v0841190, Lj1g3v0862930, Lj1g3v0872960, Lj1g3v0899930, Lj1g3v0913100, Lj1g3v0913160, Lj1g3v0984410, Lj1g3v1031180, Lj1g3v1035300, Lj1g3v1049420, Lj1g3v1076690, Lj1g3v1078900, Lj1g3v1078910, Lj1g3v1079230, Lj1g3v1079320,
Lj1g3v1090900, Lj1g3v1091260, Lj1g3v1091400, Lj1g3v1091410, Lj1g3v1091420, Lj1g3v1183450, Lj1g3v1183460, Lj1g3v1205680, Lj1g3v1205690, Lj1g3v1207740, Lj1g3v1207800, Lj1g3v1218950, Lj1g3v1222580, Lj1g3v1289200, Lj1g3v1316860, Lj1g3v1316890, Lj1g3v1318060, Lj1g3v1318070, Lj1g3v1343660, Lj1g3v1363330, Lj1g3v1364450, Lj1g3v1376640, Lj1g3v1386650, Lj1g3v1386870, Lj1g3v1386960,
Lj1g3v1386970, Lj1g3v1386980, Lj1g3v1387030, Lj1g3v1388080, Lj1g3v1442480, Lj1g3v1442500, Lj1g3v1442510, Lj1g3v1464090, Lj1g3v1466230, Lj1g3v1479470, Lj1g3v1548800, Lj1g3v1548900, Lj1g3v1548910, Lj1g3v1560120, Lj1g3v1560130, Lj1g3v1582560, Lj1g3v1582570, Lj1g3v1638720, Lj1g3v1650110, Lj1g3v1661370, Lj1g3v1663420, Lj1g3v1698910, Lj1g3v1698920, Lj1g3v1719010, Lj1g3v1768980,
Lj1g3v1785750, Lj1g3v1787460, Lj1g3v1787610, Lj1g3v1798530, Lj1g3v1798570, Lj1g3v1798780, Lj1g3v1809920, Lj1g3v1811210, Lj1g3v1815360, Lj1g3v1821060, Lj1g3v1841230, Lj1g3v1841240, Lj1g3v1911770, Lj1g3v1932570, Lj1g3v1943860, Lj1g3v1966230, Lj1g3v1967310, Lj1g3v1967320, Lj1g3v1968370, Lj1g3v1991610, Lj1g3v2011920, Lj1g3v2035080, Lj1g3v2035120, Lj1g3v2052960, Lj1g3v2068860,
Lj1g3v2093210, Lj1g3v2095630, Lj1g3v2095720, Lj1g3v2096190, Lj1g3v2125950, Lj1g3v2125960, Lj1g3v2126080, Lj1g3v2128340, Lj1g3v2139720, Lj1g3v2140870, Lj1g3v2141070, Lj1g3v2185280, Lj1g3v2205350, Lj1g3v2249550, Lj1g3v2251580, Lj1g3v2264880, Lj1g3v2296420, Lj1g3v2300710, Lj1g3v2371120, Lj1g3v2372270, Lj1g3v2377980, Lj1g3v2379130, Lj1g3v2404350, Lj1g3v2415470, Lj1g3v2416570,
Lj1g3v2429750, Lj1g3v2429760, Lj1g3v2429780, Lj1g3v2461220, Lj1g3v2471250, Lj1g3v2471300, Lj1g3v2536140, Lj1g3v2580790, Lj1g3v2582190, Lj1g3v2611340, Lj1g3v2611510, Lj1g3v2624800, Lj1g3v2625900, Lj1g3v2626070, Lj1g3v2752310, Lj1g3v2762480, Lj1g3v2807900, Lj1g3v2809430, Lj1g3v2837020, Lj1g3v2852400, Lj1g3v2852510, Lj1g3v2893960, Lj1g3v2896180, Lj1g3v2896190, Lj1g3v2896210,
Lj1g3v2898470, Lj1g3v2925250, Lj1g3v2927330, Lj1g3v2928360, Lj1g3v2939620, Lj1g3v2942060, Lj1g3v2975990, Lj1g3v2979210, Lj1g3v2979280, Lj1g3v2983450, Lj1g3v3023740, Lj1g3v3024070, Lj1g3v3029350, Lj1g3v3064070, Lj1g3v3074090, Lj1g3v3101550, Lj1g3v3103880, Lj1g3v3116340, Lj1g3v3116390, Lj1g3v3137730, Lj1g3v3182280, Lj1g3v3182430, Lj1g3v3183510, Lj1g3v3183520, Lj1g3v3218050,
Lj1g3v3218050.3, Lj1g3v3244560, Lj1g3v3268810, Lj1g3v3289970, Lj1g3v3313160, Lj1g3v3328870, Lj1g3v3329010, Lj1g3v3330050, Lj1g3v3358610, Lj1g3v3384760, Lj1g3v3385900, Lj1g3v3404290, Lj1g3v3404360, Lj1g3v3417770, Lj1g3v3441390, Lj1g3v3441400, Lj1g3v3441410, Lj1g3v3444020, Lj1g3v3458560, Lj1g3v3476140, Lj1g3v3530550, Lj1g3v3556940, Lj1g3v3592770, Lj1g3v3592790, Lj1g3v3597080,
Lj1g3v3641790, Lj1g3v3641810, Lj1g3v3641820, Lj1g3v3642040, Lj1g3v3642250, Lj1g3v3646540, Lj1g3v3704830, Lj1g3v3704840, Lj1g3v3704870, Lj1g3v3704880, Lj1g3v3704890, Lj1g3v3729170, Lj1g3v3751690, Lj1g3v3767090, Lj1g3v3833590, Lj1g3v3833750, Lj1g3v3833760, Lj1g3v3834100, Lj1g3v3834380, Lj1g3v3835710, Lj1g3v3847340, Lj1g3v3870640, Lj1g3v3891990, Lj1g3v3902600, Lj1g3v3904190,
Lj1g3v3943560, Lj1g3v3944870, Lj1g3v3944970, Lj1g3v3948190, Lj1g3v3974950, Lj1g3v3975010, Lj1g3v3975270.2, Lj1g3v3979290, Lj1g3v4047160, Lj1g3v4047190, Lj1g3v4048430, Lj1g3v4059170, Lj1g3v4059180, Lj1g3v4081900, Lj1g3v4093320, Lj1g3v4093350, Lj1g3v4106950, Lj1g3v4107190, Lj1g3v4118230, Lj1g3v4118240, Lj1g3v4251290, Lj1g3v4275480, Lj1g3v4288890, Lj1g3v4289020, Lj1g3v4303230,
Lj1g3v4315310, Lj1g3v4316410, Lj1g3v4317690, Lj1g3v4404370, Lj1g3v4405460, Lj1g3v4419940, Lj1g3v4433200, Lj1g3v4435400.2, Lj1g3v4446820, Lj1g3v4446900, Lj1g3v4447050, Lj1g3v4450430, Lj1g3v4453630, Lj1g3v4468030, Lj1g3v4483830, Lj1g3v4483890, Lj1g3v4515660, Lj1g3v4515670, Lj1g3v4515690, Lj1g3v4538870, Lj1g3v4538910, Lj1g3v4549020, Lj1g3v4551160, Lj1g3v4551170, Lj1g3v4564910,
Lj1g3v4564920, Lj1g3v4564940, Lj1g3v4564950, Lj1g3v4564960, Lj1g3v4565090, Lj1g3v4578700, Lj1g3v4579490, Lj1g3v4591170, Lj1g3v4594300, Lj1g3v4594310, Lj1g3v4615500, Lj1g3v4646610, Lj1g3v4680350, Lj1g3v4690450, Lj1g3v4691560, Lj1g3v4691700, Lj1g3v4692810, Lj1g3v4693100, Lj1g3v4714110, Lj1g3v4728990, Lj1g3v4752810, Lj1g3v4752900, Lj1g3v4753000, Lj1g3v4763510, Lj1g3v4764250,
Lj1g3v4764650, Lj1g3v4764660, Lj1g3v4765020, Lj1g3v4776300, Lj1g3v4791940, Lj1g3v4808750, Lj1g3v4819910, Lj1g3v4819990, Lj1g3v4830160, Lj1g3v4830300.2, Lj1g3v4830430, Lj1g3v4831860, Lj1g3v4838370, Lj1g3v4848420, Lj1g3v4862660, Lj1g3v4896940, Lj1g3v4916360, Lj1g3v4919990, Lj1g3v4920000, Lj1g3v4931730, Lj1g3v4931740, Lj1g3v4942840, Lj1g3v4943880, Lj1g3v4954980, Lj1g3v4954990,
Lj1g3v4955000, Lj1g3v4955150, Lj1g3v4955260, Lj1g3v4955440, Lj1g3v4957760, Lj1g3v4957780, Lj1g3v4996210, Lj1g3v4998390, Lj1g3v5020880, Lj1g3v5060350, Lj1g3v5060680, Lj1g3v5062780.4, Lj1g3v5062780.5, Lj2g3v0010600, Lj2g3v0012730, Lj2g3v0039180, Lj2g3v0044780, Lj2g3v0062030, Lj2g3v0077670, Lj2g3v0092570, Lj2g3v0126200, Lj2g3v0136400, Lj2g3v0136430, Lj2g3v0157000, Lj2g3v0205660,
Lj2g3v0216900, Lj2g3v0227020, Lj2g3v0227060, Lj2g3v0237310, Lj2g3v0276480, Lj2g3v0276600, Lj2g3v0286980, Lj2g3v0298110, Lj2g3v0346180, Lj2g3v0346240, Lj2g3v0358850, Lj2g3v0370410, Lj2g3v0371750, Lj2g3v0473820, Lj2g3v0523400, Lj2g3v0549950, Lj2g3v0571600, Lj2g3v0604160, Lj2g3v0604260, Lj2g3v0620830, Lj2g3v0620880, Lj2g3v0621090, Lj2g3v0621610, Lj2g3v0632280, Lj2g3v0632400.2

Regulon: Lj5g3v0921030 targets
